A KEGG organism pathway
Organism: Corynebacterium endometrii (Prokaryotes > Bacteria > Actinomycetota > Corynebacterium)
The steps and any description are KEGG's general ones. This genome's genes are matched to them by orthology.

Reactions
L-Glutamate => L-Glutamyl 5-phosphate. ATP + L-Glutamate <=> ADP + L-Glutamyl 5-phosphate (R00239, EC 2.7.2.11). Catalysed by glutamate 5-kinase: proB (CENDO_08715).
L-Glutamyl 5-phosphate => L-Glutamate 5-semialdehyde. L-Glutamate 5-semialdehyde + Orthophosphate + NADP+ <=> L-Glutamyl 5-phosphate + NADPH + H+ (R03313, EC 1.2.1.41). Catalysed by glutamate-5-semialdehyde dehydrogenase: proA (CENDO_08700).

Name of this pathway: Carbapenem biosynthesis - Corynebacterium endometrii
KEGG pathway cee00332
Class: Metabolism > Biosynthesis of other secondary metabolites

Carbapenems are broad-spectrum beta-lactam antibiotics, which are often considered as the antibiotics of last resort. A naturally occurring carbapenem, thienamycin, was first discovered in Streptomyces cattleya. This diagram shows how a simple carbapenem, carbapenem-3-carboxylate, is synthesized from malonyl-CoA and pyrroline-5-carboxylate. For structurally complex carbapenems, such as thienamycin, olivanic acid, epi-thienamycin and carbapenems of the OA-6129 group, uncertainty remains about the mechanism and timing for the inversion of the C-5 carbapenam bridgehead, the desaturation of the C-2/C-3 bond and the attachment of the C-2 and C-6 side chains.
